Organism: Arabidopsis lyrata

Inferred computationally, by protein orthology, from the curated rice pathway; names of forms and residue numbers follow that pathway's proteins.

Steps, following the curated links (steps without a link are placed after those that make their inputs):

(1) Conversion of uracil to dihydrouracil
Reaction: NADPH + Ura -> 5,6-Dihydrouracil + NADP+
Location: plastid stroma
Catalysed by: LOC9321297, dihydropyrimidine dehydrogenase (NADP+) activity (EC 1.3.1.2)
Where:
  Ura = uracil

(2) Conversion of dihydrouracil to ureidopropionate
Reaction: H2O + 5,6-Dihydrouracil -> UPROP
Location: cytosol
Catalysed by: LOC9307588, dihydropyrimidinase activity (EC 3.5.2.2)
Where:
  UPROP = N-carbamoyl-beta-alaninate
Followed by: step 3

(3) Formation of Beta-alanine from ureidopropionate
Reaction: H2O + UPROP -> NH3 + CO2 + b-Ala
Location: cytosol
Catalysed by: LOC9302685, beta-ureidopropionase activity (EC 3.5.1.6)
Where:
  b-Ala = beta-alanine zwitterion

Members (3): LOC9302685, LOC9307588, LOC9321297

These steps make up the pathway: Beta-alanine biosynthesis III
Plant Reactome R-ALY-1119297; GO: beta-alanine biosynthetic process (GO:0019483)

Part of: Amino acid biosynthesis